# Benzoate degradation - Thermococcus paralvinellae
KEGG pathway ths00362
Organism: Thermococcus paralvinellae (Prokaryotes > Archaea > Methanobacteriota > Thermococcus)
Derived from the reference map by orthology, which does not show that the pathway is active here.
Class: Metabolism > Xenobiotics biodegradation and metabolism

## Reactions
- Acetoacetyl-CoA => Acetyl-CoA. 2 Acetyl-CoA <=> CoA + Acetoacetyl-CoA (R00238, EC 2.3.1.9). Catalysed by acetyl-CoA C-acetyltransferase: TES1_1334.
- Glutaconyl-1-CoA => Crotonoyl-CoA. Glutaconyl-1-CoA <=> Crotonoyl-CoA + CO2 (R03028, EC 1.3.8.6, 7.2.4.5). Catalysed by carboxybiotin decarboxylase: TES1_0182; glutaconyl-CoA/methylmalonyl-CoA decarboxylase subunit gamma: TES1_0181; glutaconyl-CoA/methylmalonyl-CoA decarboxylase subunit delta: TES1_0180.
